A KEGG organism pathway
Organism: Paramecium tetraurelia (Eukaryotes > Protists > Alveolates > Ciliates)
Derived from the reference map by orthology, which does not show that the pathway is active here.

Reactions
- Phosphoenolpyruvate <=> 3-Phosphonopyruvate (R00661, EC 5.4.2.9). Catalysed by phosphoenolpyruvate phosphomutase: GSPATT00017928001, GSPATT00022184001.
- 3-Phosphonopyruvate => Phosphonoacetaldehyde. 3-Phosphonopyruvate <=> Phosphonoacetaldehyde + CO2 (R04053, EC 4.1.1.82). Catalysed by phosphonopyruvate decarboxylase: GSPATT00025990001, GSPATT00026172001.
- 2-Aminoethylphosphonate => CMP-2-aminoethylphosphonate. CTP + 2-Aminoethylphosphonate <=> Diphosphate + CMP-2-aminoethylphosphonate (R04247, EC 2.7.7.14). Catalysed by ethanolamine-phosphate cytidylyltransferase: GSPATT00027630001, GSPATT00032795001.
- CMP-2-aminoethylphosphonate => Diacylglyceryl-2-aminoethylphosphonate. CMP-2-aminoethylphosphonate + 1,2-Diacyl-sn-glycerol <=> CMP + Diacylglyceryl-2-aminoethylphosphonate (R04920, EC 2.7.8.1). Catalysed by ethanolaminephosphotransferase: GSPATT00003954001, GSPATT00006912001, GSPATT00009944001, GSPATT00018239001, GSPATT00027297001, GSPATT00029112001, GSPATT00031212001, GSPATT00039182001.
- N-Trimethyl-2-aminoethylphosphonate => CMP-N-trimethyl-2-aminoethylphosphonate. CTP + N-Trimethyl-2-aminoethylphosphonate <=> Diphosphate + CMP-N-trimethyl-2-aminoethylphosphonate (R02590, EC 2.7.7.15). Catalysed by choline-phosphate cytidylyltransferase: GSPATT00009446001, GSPATT00019916001.

This pathway is Phosphonate and phosphinate metabolism - Paramecium tetraurelia.
KEGG pathway ptm00440
Class: Metabolism > Metabolism of other amino acids
